Organism: Pisum sativum
Source: MapMan bin assignment (PLAZA 5.0)

Genes assigned to this bin (1):
- Psat6g233480

MapMan bin: Redox homeostasis > thiol-based redox regulation > thioredoxin activities > X-type thioredoxin
Identifier: 10.4.3.4
Parent bin: Redox homeostasis > thiol-based redox regulation > thioredoxin activities
